Organism: Limosilactobacillus frumenti DSM 13145. Proteins placed by automatic annotation (unreviewed entries).

Other members. Genes: FD27_GL000965 (A0A0R1P3L6), FD27_GL000967 (A0A0R1P4I0)

Pathway: isopentenyl diphosphate biosynthesis via mevalonate pathway (isoprenoid biosynthesis) in Limosilactobacillus frumenti DSM 13145.
